Organism: Ipomoea triloba

Inferred computationally, by protein orthology, from the curated rice pathway; names of forms and residue numbers follow that pathway's proteins.

Steps (the source gives no order):

1. Formation of L-Gln from L-Glu in cytosol
Inputs: NH3 + ATP + L-Glu
Outputs: ADP + L-Gln + Pi
Compartment: cytosol
Enzyme or catalyst: glutamate-ammonia ligase, glutamine synthetase activity (EC 6.3.1.2)
Where:
  L-Glu = L-glutamate(1-)
  L-Gln = L-glutamine zwitterion
  glutamate-ammonia ligase = any of LOC115996826, Homologues of glutamate-ammonia ligase
  Homologues of glutamate-ammonia ligase = any of itb05g23430, LOC115999182, LOC116013956
Leads on, in another pathway, to: L-glutamine+2-oxaloglutarate+ 2 reduced ferredoxins->2 L-glutamate+2 oxidized ferredoxins; glutamate synthesis (NADH dependent) plastidic

2. nitrate reductase (NADH)
Inputs: H+ + NADH + NO3-
Outputs: H2O + NAD+ + Nitrite
Compartment: cytosol
Enzyme or catalyst: LOC116001570, nitrate reductase (NADH) activity (EC 1.7.1.1)
Where:
  NO3- = nitrate

Participating genes (5): LOC115996826, LOC115999182, LOC116001570, LOC116013956, itb05g23430

Name of the pathway: Nitrate assimilation
Plant Reactome R-ITR-1119291; GO: nitrate assimilation (GO:0042128)

Parent pathway: Inorganic nutrients metabolism